# RNA degradation - Herpetosiphon aurantiacus
KEGG pathway hau03018
Organism: Herpetosiphon aurantiacus (Prokaryotes > Bacteria > Chloroflexota > Herpetosiphon)
Derived from the reference map by orthology, which does not show that the pathway is active here.
Class: Genetic Information Processing > Folding, sorting and degradation

[Genes]
  Haur_3241: protein of unknown function DUF88 [K08300; EC 3.1.26.12]
  Haur_0146: Phosphopyruvate hydratase [K01689; EC 4.2.1.11]
  Haur_3880: Polyribonucleotide nucleotidyltransferase [K00962; EC 2.7.7.8]
  Haur_4969: DEAD/DEAH box helicase domain protein [K05592; EC 5.6.2.7]
  Haur_4553: ATP-dependent DNA helicase, RecQ family [K03654; EC 5.6.2.4]
  Haur_3377: transcription termination factor Rho [K03628]
  Haur_4793: RNA binding metal dependent phosphohydrolase [K18682; EC 3.1.-.-]
  Haur_4416: beta-lactamase domain protein [K12574; EC 3.1.-.-]
  Haur_4102: 6-phosphofructokinase [K00850; EC 2.7.1.11]
  Haur_0313: chaperone protein DnaK [K04043]
  Haur_0440: chaperone protein DnaK [K04043]
  Haur_3679: chaperonin GroEL [K04077; EC 5.6.1.7]
  Haur_2681: Polyphosphate kinase [K00937; EC 2.7.4.1]
